Fatty acid beta-oxidation in Halomonas ventosae

Class: Lipid metabolism. Proteins placed by automatic annotation (unreviewed entries).

Member: long-chain-acyl-CoA dehydrogenase (EC 1.3.8.8); medium-chain acyl-CoA dehydrogenase (EC 1.3.8.7). Genes: BCL64_101122 (A0A2T0VS87), DFO68_11140 (A0A4R6HCR2)
  a long-chain 2,3-saturated fatty acyl-CoA + oxidized [electron-transfer flavoprotein] + H(+) = a long-chain (2E)-enoyl-CoA + reduced [electron-transfer flavoprotein] [RHEA:17721]
  a medium-chain 2,3-saturated fatty acyl-CoA + oxidized [electron-transfer flavoprotein] + H(+) = a medium-chain (2E)-enoyl-CoA + reduced [electron-transfer flavoprotein] [RHEA:14477]
Member: acetyl-CoA C-acyltransferase (EC 2.3.1.16). Genes: fadA (BCL64_10120, A0A2T0VS78), fadA (DFO68_12525, A0A4V3BXL1)
  an acyl-CoA + acetyl-CoA = a 3-oxoacyl-CoA + CoA [RHEA:21564]
Member: 3-hydroxyacyl-CoA dehydrogenase (EC 1.1.1.35). Genes: BCL64_10119 (A0A2T0VRY9), DFO68_12526 (A0A4R6GUQ9)
  a (3S)-3-hydroxyacyl-CoA + NAD(+) = a 3-oxoacyl-CoA + NADH + H(+) [RHEA:22432]
